Organism: Setaria viridis
Source: MapMan bin assignment (PLAZA 5.0)

Genes assigned to this bin (1):
- LOC117864390 (uncharacterized LOC117864390)

MapMan bin: Phytohormone action > abscisic acid > perception and signalling > perception modulator (SOAR)
Identifier: 11.1.2.7
Parent bin: Phytohormone action > abscisic acid > perception and signalling
